Tetrahydrofolate interconversion in Ophiostoma piceae UAMH 11346

Class: One-carbon metabolism. Proteins placed by automatic annotation (unreviewed entries).

Member: glycine hydroxymethyltransferase (EC 2.1.2.1). Genes: F503_01074 (S3C8M6), F503_07626 (S3CAQ9)
  (6R)-5,10-methylene-5,6,7,8-tetrahydrofolate + glycine + H2O = (6S)-5,6,7,8-tetrahydrofolate + L-serine [RHEA:15481]
Member: formate--tetrahydrofolate ligase (EC 6.3.4.3). Genes: F503_00958 (S3D473)
  (6S)-5,6,7,8-tetrahydrofolate + formate + ATP = (6R)-10-formyltetrahydrofolate + ADP + phosphate [RHEA:20221]
Other members. Genes: F503_08289 (S3CHG2), F503_02947 (S3CIB8)
